Coenzyme metabolism > tetrapyrrole biosynthesis > 5-aminolevulinic acid formation > glutamyl-tRNA reductase activity > regulatory factor (FLU)
Beta vulgaris subsp. vulgaris, MapMan bin assignment (MapMan store resource 534)

Identifier: 7.12.1.2.2
Parent bin: Coenzyme metabolism > tetrapyrrole biosynthesis > 5-aminolevulinic acid formation > glutamyl-tRNA reductase activity

Genes assigned to this bin (1):
- bv7_169680_ipgy
